Ubiquinone biosynthesis in Microbulbifer donghaiensis

Class: Cofactor biosynthesis. Proteins placed by automatic annotation (unreviewed entries).

Member: chorismate lyase (EC 4.1.3.40). Genes: ubiC (SAMN04487965_1861, A0A1M5AHZ4)
  chorismate = 4-hydroxybenzoate + pyruvate [RHEA:16505]
Member: 4-hydroxybenzoate polyprenyltransferase (EC 2.5.1.39). Genes: ubiA (SAMN04487965_1862, A0A1M5AHF6)
  all-trans-octaprenyl diphosphate + 4-hydroxybenzoate = 4-hydroxy-3-(all-trans-octaprenyl)benzoate + diphosphate [RHEA:27782]
Member: 2-methoxy-6-polyprenyl-1,4-benzoquinol methylase (EC 2.1.1.201); demethylmenaquinone methyltransferase (EC 2.1.1.163). Genes: ubiE (SAMN04487965_1782, A0A1M5A8R0)
  a 2-methoxy-6-(all-trans-polyprenyl)benzene-1,4-diol + S-adenosyl-L-methionine = a 5-methoxy-2-methyl-3-(all-trans-polyprenyl)benzene-1,4-diol + S-adenosyl-L-homocysteine + H(+) [RHEA:28286]
  a 2-demethylmenaquinol + S-adenosyl-L-methionine = a menaquinol + S-adenosyl-L-homocysteine + H(+) [RHEA:42640]
Member: 4-hydroxy-3-polyprenylbenzoate decarboxylase (EC 4.1.1.98). Genes: ubiD (SAMN04487965_2744, A0A1M5EMY4)
  a 4-hydroxy-3-(all-trans-polyprenyl)benzoate + H(+) = a 2-(all-trans-polyprenyl)phenol + CO2 [RHEA:41680]
Member: 3-demethylubiquinol 3-O-methyltransferase (EC 2.1.1.64); 2-polyprenyl-6-hydroxyphenol methylase (EC 2.1.1.222). Genes: ubiG (SAMN04487965_0632, A0A1M4W903)
  a 3-demethylubiquinol + S-adenosyl-L-methionine = a ubiquinol + S-adenosyl-L-homocysteine + H(+) [RHEA:44380]
  a 3-(all-trans-polyprenyl)benzene-1,2-diol + S-adenosyl-L-methionine = a 2-methoxy-6-(all-trans-polyprenyl)phenol + S-adenosyl-L-homocysteine + H(+) [RHEA:31411]
Member: 3-demethoxyubiquinol 3-hydroxylase (EC 1.14.99.60). Genes: coq7 (SAMN04487965_2469, A0A1M5DQZ9)
  a 5-methoxy-2-methyl-3-(all-trans-polyprenyl)benzene-1,4-diol + AH2 + O2 = a 3-demethylubiquinol + A + H2O [RHEA:50908]
Other members. Genes: ubiV (SAMN04487965_1333, A0A1M4YSF8), ubiT (SAMN04487965_1335, A0A1M4YSH7), SAMN04487965_1337 (A0A1M4YSQ2), ubiU (SAMN04487965_1334, A0A1M4YSZ0), ubiB (SAMN04487965_1780, A0A1M5A8I1), ubiJ (SAMN04487965_1781, A0A1M5A8M1), SAMN04487965_2785 (A0A1M5F3Q2), SAMN04487965_2786 (A0A1M5F3T9)
